RNA processing > organelle machinery > RNA modification > C-to-U RNA editing > PPR-type RNA editing factor activities > RNA editing factor (PDM2)
Arabidopsis thaliana, MapMan bin assignment (MapMan store resource 532)

Identifier: 16.6.2.2.4.60
Parent bin: RNA processing > organelle machinery > RNA modification > C-to-U RNA editing > PPR-type RNA editing factor activities

Genes assigned to this bin (1):
- EMB3103 (Pentatricopeptide repeat (PPR) superfamily protein)
